Histidine metabolism in Planococcus chinensis
Subsystem of 272917.10 (emmamglass/ProbioticsAndWomensHealth), a genome-scale metabolic model of Planococcus chinensis. It holds 13 reactions and 20 genes.
The model file names no subsystems; reactions are grouped by the subsystem or pathway that their identifiers have in BiGG, VMH, KEGG or MetaCyc, so a group may be only a fragment of its pathway.
Identifiers like pdg:BCM40_11065 are KEGG genes, often of other species, which seem to stand in for this genome's matching genes.

- ATP + PRPP -> Phosphoribosyl-ATP + PPi + H+ in the cytosol. Phosphoribosyladenosine Triphosphate:Pyrophosphate Phosphoribosyltransferase (EC 2.4.2.17), encoded by pdg:BCM40_11065 or pgq:FK545_13675.
- H2O + Phosphoribosyl-ATP -> Phosphoribosyl-AMP + PPi + 2 H+ in the cytosol. Phosphoribosyl-Atp Pyrophosphatase (EC 3.6.1.31), encoded by pgq:FK545_13705.
- H2O + Phosphoribosyl-AMP <-> phosphoribosylformiminoaicar-phosphate in the cytosol. 1-(5-phospho-D-ribosyl)-AMP 1,6-hydrolase (EC 3.5.4.19), encoded by pgq:FK545_13705.
- phosphoribosylformiminoaicar-phosphate <-> phosphoribulosylformimino-AICAR-phosphate in the cytosol. 1-(5-Phosphoribosyl)-5-[(5-Phosphoribosylamino)Methylideneamino]Imidazole-4-Carboxamide Ketol-Isomerase (EC 5.3.1.16), encoded by pln:Plano_0896.
- L-Glutamine + phosphoribulosylformimino-AICAR-phosphate -> L-Glutamate + H+ + D-erythro-imidazol-glycerol-phosphate + AICAR in the cytosol. GLUTAMIDOTRANS-RXN (EC 2.4.2.-, 4.1.3.-, 4.3.2.10), encoded by pgq:FK545_13700 or pgq:FK545_13690.
- Formamide + L-Glutamate -> N-Formimino-L-glutamate + H2O in the cytosol. N-Formimino-L-glutamate formiminohydrolase (EC 3.5.3.8), encoded by pgq:FK545_11035.
- L-Glutamate + imidazole acetol-phosphate <-> 2-Oxoglutarate + L-histidinol-phosphate in the cytosol. 5-Amino-2-oxopentanoate:2-oxoglutarate aminotransferase (EC 2.6.1.9), encoded by pgq:FK545_08650.
- L-histidinol-phosphate + H2O -> Phosphate + L-Histidinol in the cytosol. HISTIDPHOS-RXN (EC 3.1.3.15), encoded by pgq:FK545_14645 or dms:E8L03_09040.
- L-Histidinol + NAD <-> NADH + H+ + L-Histidinal in the cytosol. Histidinol dehydrogenase (EC 1.1.1.23), encoded by bcv:Bcav_2396 or cdf:CD630_15820 or pgq:FK545_13680.
- L-Histidinal + H2O + NAD <-> L-Histidine + NADH + 2 H+ in the cytosol. Histidinal dehydrogenase (EC 1.1.1.23), encoded by bcv:Bcav_2396 or cdf:CD630_15820 or pgq:FK545_13680.
- D-erythro-imidazol-glycerol-phosphate -> imidazole acetol-phosphate + H2O in the cytosol. D-erythro-1-(Imidazol-4-yl)glycerol 3-phosphate hydro-lyase (EC 4.2.1.19), encoded by play:DNR44_015170.
- 4-Imidazolone-5-propanoate + H2O -> N-Formimino-L-glutamate in the cytosol. 4-imidazolone-5-propanoate amidohydrolase (EC 3.5.2.7), encoded by aul:DCC27_005055 or bhan:CGC63_11340 or bana:BARAN1_0593 or gcr:GcLGCM259_0700.
- Imidazole acetaldehyde + H2O + NAD <-> 4-Imidazoleacetate + NADH + 2 H+ in the cytosol. Imidazole acetaldehyde:NAD+ oxidoreductase (EC 1.2.1.3), encoded by pgq:FK545_01130 or sld:T261_0279.

Genes: pdg:BCM40_11065, pgq:FK545_13675, aul:DCC27_005055, bhan:CGC63_11340, bana:BARAN1_0593, gcr:GcLGCM259_0700, bcv:Bcav_2396, cdf:CD630_15820, pgq:FK545_13680, pgq:FK545_14645, dms:E8L03_09040, pgq:FK545_11035, play:DNR44_015170, pgq:FK545_01130, sld:T261_0279, pln:Plano_0896, pgq:FK545_13700, pgq:FK545_13690, pgq:FK545_08650, pgq:FK545_13705